GMP biosynthesis in Phtheirospermum japonicum

Class: Purine metabolism. Proteins placed by automatic annotation (unreviewed entries).

Sub-pathway: GMP from XMP (L-Gln route)
Step 1 of 1: GMP synthase (glutamine-hydrolyzing) (EC 6.3.5.2). Genes: PHJA_002452000 (A0A830D9R8)
  XMP + L-glutamine + ATP + H2O = GMP + L-glutamate + AMP + diphosphate + 2 H(+) [RHEA:11680]
